Pantothenate and CoA biosynthesis - Plautia stali symbiont
KEGG pathway psts00770
Organism: Plautia stali symbiont (Prokaryotes > Bacteria > Enterobacteria > unclassified Enterobacteriaceae)
Genes are placed on KEGG's reference pathway by orthology. The organism may not use every step.
Only part of this genome's gene assignments is listed here.
Class: Metabolism > Metabolism of cofactors and vitamins

Coenzyme A biosynthesis, pantothenate => CoA (module M00120, complete in this genome)
1) Pantothenate => D-4'-Phosphopantothenate. ATP + Pantothenate <=> ADP + D-4'-Phosphopantothenate (R03018, EC 2.7.1.33). Catalysed by type I pantothenate kinase: E05_01050.
2) D-4'-Phosphopantothenate => (R)-4'-Phosphopantothenoyl-L-cysteine. CTP + D-4'-Phosphopantothenate + L-Cysteine <=> CMP + Diphosphate + (R)-4'-Phosphopantothenoyl-L-cysteine (R04231, EC 6.3.2.5). Catalysed by phosphopantothenoylcysteine decarboxylase / phosphopantothenate---cysteine ligase: E05_31410.
3) (R)-4'-Phosphopantothenoyl-L-cysteine => Pantetheine 4'-phosphate. (R)-4'-Phosphopantothenoyl-L-cysteine <=> Pantetheine 4'-phosphate + CO2 (R03269, EC 4.1.1.36). Catalysed by phosphopantothenoylcysteine decarboxylase / phosphopantothenate---cysteine ligase: E05_31410.
4) Pantetheine 4'-phosphate <=> Dephospho-CoA. ATP + Pantetheine 4'-phosphate <=> Diphosphate + Dephospho-CoA (R03035, EC 2.7.7.3). Catalysed by pantetheine-phosphate adenylyltransferase: E05_31460.
5) Dephospho-CoA => CoA. ATP + Dephospho-CoA <=> ADP + CoA (R00130, EC 2.7.1.24). Catalysed by dephospho-CoA kinase: E05_02180.

Pantothenate biosynthesis, valine/L-aspartate => pantothenate (module M00119, complete in this genome)
1) L-Valine <=> 3-Methyl-2-oxobutanoic acid. L-Valine + 2-Oxoglutarate <=> 3-Methyl-2-oxobutanoic acid + L-Glutamate (R01214, EC 2.6.1.42). Catalysed by branched-chain amino acid aminotransferase: E05_40200.
2) 3-Methyl-2-oxobutanoic acid => 2-Dehydropantoate. 5,10-Methylenetetrahydrofolate + 3-Methyl-2-oxobutanoic acid + H2O <=> Tetrahydrofolate + 2-Dehydropantoate (R01226, EC 2.1.2.11). Catalysed by 3-methyl-2-oxobutanoate hydroxymethyltransferase: panB (E05_02610).
3) 2-Dehydropantoate <=> (R)-Pantoate. Reaction R02472.
4) New starting compound: L-Aspartate => beta-Alanine. L-Aspartate <=> beta-Alanine + CO2 (R00489, EC 4.1.1.11). Catalysed by aspartate 1-decarboxylase: E05_02590.
5) (R)-Pantoate + beta-Alanine => Pantothenate. ATP + (R)-Pantoate + beta-Alanine <=> AMP + Diphosphate + Pantothenate (R02473, EC 6.3.2.1). Catalysed by pantoate--beta-alanine ligase: E05_02600.

Further reactions
- Pantetheine 4'-phosphate <=> Dephospho-CoA. Dephospho-CoA + H2O <=> Pantetheine 4'-phosphate + AMP (R03036, EC 3.6.1.9). Catalysed by nucleoside triphosphate diphosphatase: E05_46150.
- CoA + Apo-[acyl-carrier protein] => Acyl-carrier protein + Adenosine 3',5'-bisphosphate. CoA + Apo-[acyl-carrier protein] <=> Adenosine 3',5'-bisphosphate + Acyl-carrier protein (R01625, EC 2.7.8.7). Catalysed by holo-[acyl-carrier protein] synthase: E05_27450.
- Acyl-carrier protein => Pantetheine 4'-phosphate + Apo-[acyl-carrier protein]. Acyl-carrier protein + H2O <=> Pantetheine 4'-phosphate + Apo-[acyl-carrier protein] (R01623, EC 3.1.4.14). Catalysed by acyl carrier protein phosphodiesterase: E05_38600.
- Pyruvate => (S)-2-Acetolactate. (S)-2-Acetolactate + CO2 <=> 2 Pyruvate (R00226, EC 2.2.1.6). Catalysed by acetolactate synthase I/II/III large subunit: E05_01930, E05_40220; acetolactate synthase I/III small subunit: ilvH (E05_01940); acetolactate synthase II small subunit: E05_40210.
- (S)-2-Acetolactate => (R)-2,3-Dihydroxy-3-methylbutanoate. (R)-2,3-Dihydroxy-3-methylbutanoate + NADP+ <=> (S)-2-Acetolactate + NADPH + H+ (R04439, EC 1.1.1.86). Catalysed by ketol-acid reductoisomerase: ilvC (E05_40160).
- (R)-2,3-Dihydroxy-3-methylbutanoate => 3-Methyl-2-oxobutanoic acid. (R)-2,3-Dihydroxy-3-methylbutanoate <=> 3-Methyl-2-oxobutanoic acid + H2O (R04441, EC 4.2.1.9). Catalysed by dihydroxy-acid dehydratase: E05_40190.
- Pantetheine => Pantetheine 4'-phosphate. ATP + Pantetheine <=> ADP + Pantetheine 4'-phosphate (R02971, EC 2.7.1.33). Catalysed by type I pantothenate kinase: E05_01050.
- N-((R)-Pantothenoyl)-L-cysteine => (R)-4'-Phosphopantothenoyl-L-cysteine. ATP + N-((R)-Pantothenoyl)-L-cysteine <=> ADP + (R)-4'-Phosphopantothenoyl-L-cysteine (R04391, EC 2.7.1.33). Catalysed by type I pantothenate kinase: E05_01050.

Modules complete in this genome
- Valine/isoleucine biosynthesis, pyruvate => valine / 2-oxobutanoate => isoleucine (M00019)
- Pantothenate biosynthesis, valine/L-aspartate => pantothenate (M00119)
- Coenzyme A biosynthesis, pantothenate => CoA (M00120)
